MapMan bin: Photosynthesis > photorespiration
Species: Oryza alta
Database: MapMan bin assignment (PLAZA 5.0)
Identifier: 1.3
Parent bin: Photosynthesis
Child terms with annotated genes: Photosynthesis > photorespiration > phosphoglycolate phosphatase (4); Photosynthesis > photorespiration > glycolate oxidase (4); Photosynthesis > photorespiration > aminotransferase activities (5); Photosynthesis > photorespiration > glycine decarboxylase complex (13); Photosynthesis > photorespiration > serine hydroxymethyltransferase (SHM) (9); Photosynthesis > photorespiration > hydroxypyruvate reductase activities (11); Photosynthesis > photorespiration > glycerate kinase (2); Photosynthesis > photorespiration > glycerate:glycolate transporter (4)

Photosynthesis > photorespiration > phosphoglycolate phosphatase (4):
- GWHGAZTO096901
- GWHGAZTO079904
- GWHGAZTO050415
- GWHGAZTO030223

Photosynthesis > photorespiration > glycolate oxidase (4):
- GWHGAZTO027020
- GWHGAZTO031528
- GWHGAZTO031529
- GWHGAZTO042078

Photosynthesis > photorespiration > aminotransferase activities (5):
- GWHGAZTO041716
- GWHGAZTO049208
- GWHGAZTO049209
- GWHGAZTO089441
- GWHGAZTO095835

Photosynthesis > photorespiration > glycine decarboxylase complex (13):
- GWHGAZTO061697
- GWHGAZTO081895
- GWHGAZTO009382
- GWHGAZTO054813
- GWHGAZTO002407
- GWHGAZTO004672
- GWHGAZTO016735
- GWHGAZTO057047
- GWHGAZTO031531
- GWHGAZTO032862
- GWHGAZTO040021
- GWHGAZTO068478
- GWHGAZTO088797

Photosynthesis > photorespiration > serine hydroxymethyltransferase (SHM) (9):
GWHGAZTO006224, GWHGAZTO011843, GWHGAZTO014511, GWHGAZTO026593, GWHGAZTO034971, GWHGAZTO058551, GWHGAZTO063884, GWHGAZTO076480, GWHGAZTO083879

Photosynthesis > photorespiration > hydroxypyruvate reductase activities (11):
GWHGAZTO016126, GWHGAZTO027772, GWHGAZTO027775, GWHGAZTO027776, GWHGAZTO040495, GWHGAZTO054014, GWHGAZTO077636, GWHGAZTO077641, GWHGAZTO077642, GWHGAZTO077644, GWHGAZTO085411

Photosynthesis > photorespiration > glycerate kinase (2):
GWHGAZTO004421 GWHGAZTO056759

Photosynthesis > photorespiration > glycerate:glycolate transporter (4):
GWHGAZTO009998, GWHGAZTO062235, GWHGAZTO055419, GWHGAZTO002999
